A KEGG organism pathway
Organism: Legionella jordanis (Prokaryotes > Bacteria > other Gammaproteobacteria > Legionella)
Derived from the reference map by orthology, which does not show that the pathway is active here.

Reactions
* L-Selenocysteine => L-Alanine + Hydrogen selenide. L-Selenocysteine + Reduced acceptor <=> Hydrogen selenide + L-Alanine + Acceptor (R03599, EC 4.4.1.16). Catalysed by cysteine desulfurase / selenocysteine lyase: sufS_1 (NCTC11533_00778), sufS_2 (NCTC11533_02223).
* L-Selenocystathionine => Selenohomocysteine. L-Selenocystathionine + H2O <=> Selenohomocysteine + Ammonia + Pyruvate (R04941, EC 4.4.1.13). Catalysed by cysteine-S-conjugate beta-lyase: metC (NCTC11533_01087).
* L-Selenomethionine => Selenomethionyl-tRNA(Met). ATP + L-Selenomethionine + tRNA(Met) <=> AMP + Diphosphate + Selenomethionyl-tRNA(Met) (R04773, EC 6.1.1.10). Catalysed by methionyl-tRNA synthetase: metG (NCTC11533_00066).
* Selenite => Hydrogen selenide. Hydrogen selenide + 3 NADP+ + 3 H2O <=> Selenite + 3 NADPH + 5 H+ (R03596, EC 1.8.1.9). Catalysed by thioredoxin reductase (NADPH): trxB_1 (NCTC11533_00906), trxB_2 (NCTC11533_01156).
* Methylselenic acid => Methaneselenol. 2 NADPH + 2 H+ + Methylselenic acid <=> 2 NADP+ + 2 H2O + Methaneselenol (R09372, EC 1.8.1.9). Catalysed by thioredoxin reductase (NADPH): trxB_1, trxB_2.

This pathway is Selenocompound metabolism - Legionella jordanis.
KEGG pathway ljr00450
Class: Metabolism > Metabolism of other amino acids
